# Protein modification > glycosylation > N-linked glycosylation > complex N-glycan maturation > beta-1,2-xylosyltransferase

Organism: Arabidopsis thaliana
Source: MapMan bin assignment (MapMan store resource 532)

Genes assigned to this bin (1):
- XYLT (beta-1,2-xylosyltransferase)

Identifier: 18.1.1.6.7
Parent bin: Protein modification > glycosylation > N-linked glycosylation > complex N-glycan maturation
